Cellular respiration > oxidative phosphorylation > ATP synthase complex > peripheral MF1 subcomplex > subunit gamma
Elaeis guineensis, MapMan bin assignment (PLAZA 5.0)

Identifier: 2.4.6.2.3
Parent bin: Cellular respiration > oxidative phosphorylation > ATP synthase complex > peripheral MF1 subcomplex

Genes assigned to this bin (2):
- p5.00_sc00151_p0039
- p5.00_sc00306_p0008
